A KEGG organism pathway
Organism: Pseudoduganella umbonata (Prokaryotes > Bacteria > Betaproteobacteria > Pseudoduganella)
Genes are placed on KEGG's reference pathway by orthology. The organism may not use every step.

## Reaction sequence 1
1) alpha-D-Glucose => alpha-D-Glucose 6-phosphate. ATP + alpha-D-Glucose <=> ADP + alpha-D-Glucose 6-phosphate (R01786, EC 2.7.1.2). Catalysed by glucokinase: FCL38_08310, FCL38_14945, FCL38_26470.
2) alpha-D-Glucose 6-phosphate <=> D-Fructose 6-phosphate (R13199, EC 5.3.1.9). Catalysed by glucose-6-phosphate isomerase: FCL38_13865.
3) D-Fructose 6-phosphate => D-Fructose 1,6-bisphosphate. ATP + D-Fructose 6-phosphate <=> ADP + D-Fructose 1,6-bisphosphate (R00756, EC 2.7.1.11). Catalysed by ATP-dependent phosphofructokinase / diphosphate-dependent phosphofructokinase: FCL38_17605.
4) D-Fructose 1,6-bisphosphate <=> Glycerone phosphate + D-Glyceraldehyde 3-phosphate (R01068, EC 4.1.2.13). Catalysed by fructose-bisphosphate aldolase, class II: FCL38_17485.
5) Glycerone phosphate <=> D-Glyceraldehyde 3-phosphate. D-Glyceraldehyde 3-phosphate <=> Glycerone phosphate (R01015, EC 5.3.1.1). Catalysed by triosephosphate isomerase (TIM): FCL38_12145.
6) D-Glyceraldehyde 3-phosphate <=> 3-Phospho-D-glyceroyl phosphate. D-Glyceraldehyde 3-phosphate + Orthophosphate + NAD+ <=> 3-Phospho-D-glyceroyl phosphate + NADH + H+ (R01061, EC 1.2.1.12). Catalysed by glyceraldehyde 3-phosphate dehydrogenase (phosphorylating): gap (FCL38_26385).
7) 3-Phospho-D-glyceroyl phosphate <=> 3-Phospho-D-glycerate. ATP + 3-Phospho-D-glycerate <=> ADP + 3-Phospho-D-glyceroyl phosphate (R01512, EC 2.7.2.3). Catalysed by phosphoglycerate kinase: FCL38_17495.
8) 3-Phospho-D-glycerate <=> 2-Phospho-D-glycerate. 2-Phospho-D-glycerate <=> 3-Phospho-D-glycerate (R01518, EC 5.4.2.11). Catalysed by 2,3-bisphosphoglycerate-dependent phosphoglycerate mutase: gpmA (FCL38_22095); 2,3-bisphosphoglycerate-dependent phosphoglycerate mutase: FCL38_25010.
9) 2-Phospho-D-glycerate <=> Phosphoenolpyruvate. 2-Phospho-D-glycerate <=> Phosphoenolpyruvate + H2O (R00658, EC 4.2.1.11). Catalysed by enolase 1/2/3: FCL38_13620.
10) Phosphoenolpyruvate => Pyruvate. ATP + Pyruvate <=> ADP + Phosphoenolpyruvate (R00200, EC 2.7.1.40). Catalysed by pyruvate kinase: pyk (FCL38_07500), pyk (FCL38_17490).

## Reaction sequence 2
1) Oxaloacetate => Phosphoenolpyruvate. GTP + Oxaloacetate <=> GDP + Phosphoenolpyruvate + CO2 (R00431, EC 4.1.1.32). Catalysed by phosphoenolpyruvate carboxykinase (GTP): FCL38_19515. Alternatively: ITP + Oxaloacetate <=> IDP + Phosphoenolpyruvate + CO2 (R00726, EC 4.1.1.32). Catalysed by phosphoenolpyruvate carboxykinase (GTP): FCL38_19515.
2) Phosphoenolpyruvate <=> 2-Phospho-D-glycerate. Reaction R00658 (FCL38_13620), as in step 9 of reaction sequence 1.
3) 2-Phospho-D-glycerate <=> 3-Phospho-D-glycerate. Reaction R01518 (gpmA, FCL38_25010), as in step 8 of reaction sequence 1.
4) 3-Phospho-D-glycerate <=> 3-Phospho-D-glyceroyl phosphate. Reaction R01512 (FCL38_17495), as in step 7 of reaction sequence 1.
5) 3-Phospho-D-glyceroyl phosphate <=> D-Glyceraldehyde 3-phosphate. Reaction R01061 (gap), as in step 6 of reaction sequence 1.
6) D-Glyceraldehyde 3-phosphate <=> Glycerone phosphate. Reaction R01015 (FCL38_12145), as in step 5 of reaction sequence 1.
7) Glycerone phosphate + D-Glyceraldehyde 3-phosphate <=> D-Fructose 1,6-bisphosphate. Reaction R01068 (FCL38_17485), as in step 4 of reaction sequence 1.
8) D-Fructose 1,6-bisphosphate => D-Fructose 6-phosphate. D-Fructose 1,6-bisphosphate + H2O <=> D-Fructose 6-phosphate + Orthophosphate (R00762, EC 3.1.3.11). Catalysed by fructose-1,6-bisphosphatase I: FCL38_15385.

## Reaction sequence 3
1) Pyruvate + Thiamin diphosphate => 2-(alpha-Hydroxyethyl)thiamine diphosphate. Pyruvate + Thiamin diphosphate <=> 2-(alpha-Hydroxyethyl)thiamine diphosphate + CO2 (R00014, EC 1.2.4.1). Catalysed by pyruvate dehydrogenase E1 component: aceE (FCL38_14815).
2) 2-(alpha-Hydroxyethyl)thiamine diphosphate + Enzyme N6-(lipoyl)lysine <=> [Dihydrolipoyllysine-residue acetyltransferase] S-acetyldihydrolipoyllysine + Thiamin diphosphate (R03270, EC 1.2.4.1). Catalysed by pyruvate dehydrogenase E1 component: aceE.
3) [Dihydrolipoyllysine-residue acetyltransferase] S-acetyldihydrolipoyllysine <=> Acetyl-CoA + Enzyme N6-(dihydrolipoyl)lysine. Acetyl-CoA + Enzyme N6-(dihydrolipoyl)lysine <=> CoA + [Dihydrolipoyllysine-residue acetyltransferase] S-acetyldihydrolipoyllysine (R02569, EC 2.3.1.12). Catalysed by pyruvate dehydrogenase E2 component (dihydrolipoyllysine-residue acetyltransferase): aceF (FCL38_14810).
  Alternative to steps 1-3: Pyruvate => Acetyl-CoA. Pyruvate + CoA + NAD+ <=> Acetyl-CoA + CO2 + NADH + H+ (R00209, EC 1.2.1.104). Catalysed by pyruvate dehydrogenase E1 component: aceE; dihydrolipoyl dehydrogenase: lpdA (FCL38_12680), lpdA (FCL38_14805), FCL38_19690; pyruvate dehydrogenase E2 component (dihydrolipoyllysine-residue acetyltransferase): aceF.
4) Enzyme N6-(dihydrolipoyl)lysine <=> Enzyme N6-(lipoyl)lysine. Enzyme N6-(dihydrolipoyl)lysine + NAD+ <=> Enzyme N6-(lipoyl)lysine + NADH + H+ (R07618, EC 1.8.1.4). Catalysed by dihydrolipoyl dehydrogenase: lpdA, FCL38_19690.

## Further reactions
  alpha-D-Glucose <=> beta-D-Glucose (R01602, EC 5.1.3.3). Catalysed by aldose 1-epimerase: FCL38_09890, FCL38_10165, FCL38_17320.
  beta-D-Glucose => beta-D-Glucose 6-phosphate. ATP + beta-D-Glucose <=> ADP + beta-D-Glucose 6-phosphate (R01600, EC 2.7.1.2). Catalysed by glucokinase: FCL38_08310, FCL38_14945, FCL38_26470.
  alpha-D-Glucose 6-phosphate <=> beta-D-Glucose 6-phosphate (R02739, EC 5.1.3.15, 5.3.1.9). Catalysed by glucose-6-phosphate 1-epimerase: FCL38_15960; glucose-6-phosphate isomerase: FCL38_13865.
  alpha-D-Glucose 6-phosphate <=> beta-D-Fructose 6-phosphate (R02740, EC 5.3.1.9). Catalysed by glucose-6-phosphate isomerase: FCL38_13865.
  D-Fructose 6-phosphate <=> D-Fructose 1,6-bisphosphate. Diphosphate + D-Fructose 6-phosphate <=> Orthophosphate + D-Fructose 1,6-bisphosphate (R00764, EC 2.7.1.90). Catalysed by ATP-dependent phosphofructokinase / diphosphate-dependent phosphofructokinase: FCL38_17605.
  Pyruvate <=> Phosphoenolpyruvate. ATP + Pyruvate + H2O <=> AMP + Phosphoenolpyruvate + Orthophosphate (R00199, EC 2.7.9.2). Catalysed by pyruvate, water dikinase: ppsA (FCL38_05850), ppsA (FCL38_08665).
  Acetate => Acetyl-CoA. ATP + Acetate + CoA <=> AMP + Diphosphate + Acetyl-CoA (R00235, EC 6.2.1.1). Catalysed by acetyl-CoA synthetase: acs (FCL38_26730).
  Acetaldehyde <=> Acetate. Acetaldehyde + NAD+ + H2O <=> Acetate + NADH + H+ (R00710, EC 1.2.1.3). Catalysed by aldehyde dehydrogenase (NAD+): FCL38_00885, FCL38_01380, FCL38_25920.
  Acetaldehyde <=> Acetate. Acetaldehyde + NADP+ + H2O <=> Acetate + NADPH + H+ (R00711, EC 1.2.1.-). Catalysed by aldehyde dehydrogenase: FCL38_01130, FCL38_10400.
  Ethanol <=> Acetaldehyde. Ethanol + NADP+ <=> Acetaldehyde + NADPH + H+ (R00746, EC 1.1.1.2). Catalysed by alcohol dehydrogenase (NADP+): FCL38_00890.
  Ethanol <=> Acetaldehyde. Ethanol + NAD+ <=> Acetaldehyde + NADH + H+ (R00754, EC 1.1.1.1). Catalysed by S-(hydroxymethyl)glutathione dehydrogenase / alcohol dehydrogenase: FCL38_19965, FCL38_25115.
  D-Glucose 1-phosphate <=> alpha-D-Glucose 6-phosphate (R00959, EC 5.4.2.2). Catalysed by phosphoglucomutase: FCL38_14975; phosphomannomutase / phosphoglucomutase: FCL38_16195.
  Ethanol <=> Acetaldehyde. Ethanol + 2 Ferricytochrome c <=> 2 Ferrocytochrome c + Acetaldehyde + 2 H+ (R05198, EC 1.1.2.8). Catalysed by alcohol dehydrogenase (cytochrome c): FCL38_01135.

This pathway is Glycolysis / Gluconeogenesis - Pseudoduganella umbonata.
KEGG pathway mum00010
Class: Metabolism > Carbohydrate metabolism

## Modules complete in this genome
  Glycolysis, core module involving three-carbon compounds (M00002)
  Gluconeogenesis, oxaloacetate => fructose-6P (M00003)
  Glycolysis (Embden-Meyerhof pathway), glucose => pyruvate (M00001)
  Pyruvate oxidation, pyruvate => acetyl-CoA (M00307)
